# O-Antigen nucleotide sugar biosynthesis - Enterobacter pseudoroggenkampii
KEGG pathway epu00541
Organism: Enterobacter pseudoroggenkampii (Prokaryotes > Bacteria > Enterobacteria > Enterobacter)
Genes are placed on KEGG's reference pathway by orthology. The organism may not use every step.
Class: Metabolism > Glycan biosynthesis and metabolism

[dTDP-D-Fuc4NAc biosynthesis, Glc-1P => dTDP-D-Fuc4NAc (module M01025, complete in this genome)]
Step 1: D-Glucose 1-phosphate => dTDP-glucose. dTTP + D-Glucose 1-phosphate <=> Diphosphate + dTDP-glucose (R02328, EC 2.7.7.24). Catalysed by glucose-1-phosphate thymidylyltransferase: rfbA (QVH39_15220).
Step 2: dTDP-glucose => dTDP-4-oxo-6-deoxy-D-glucose. dTDP-glucose <=> dTDP-4-oxo-6-deoxy-D-glucose + H2O (R06513, EC 4.2.1.46). Catalysed by dTDP-glucose 4,6-dehydratase: rfbB (QVH39_15225).
Step 3: dTDP-4-oxo-6-deoxy-D-glucose => dTDP-4-amino-4,6-dideoxy-D-galactose. dTDP-4-amino-4,6-dideoxy-D-galactose + 2-Oxoglutarate <=> dTDP-4-oxo-6-deoxy-D-glucose + L-Glutamate (R04438, EC 2.6.1.59). Catalysed by dTDP-4-amino-4,6-dideoxygalactose transaminase: rffA (QVH39_22380).
Step 4: dTDP-4-amino-4,6-dideoxy-D-galactose => dTDP-4-acetamido-4,6-dideoxy-alpha-D-galactose. Acetyl-CoA + dTDP-4-amino-4,6-dideoxy-D-galactose <=> CoA + dTDP-4-acetamido-4,6-dideoxy-alpha-D-galactose (R10142, EC 2.3.1.210). Catalysed by dTDP-4-amino-4,6-dideoxy-D-galactose acyltransferase: rffC (QVH39_22385).

[GDP-L-Fuc biosynthesis, GDP-Man => GDP-L-Fuc (module M01016, complete in this genome)]
Step 1: GDP-mannose => GDP-4-dehydro-6-deoxy-D-mannose. GDP-mannose <=> GDP-4-dehydro-6-deoxy-D-mannose + H2O (R00888, EC 4.2.1.47). Catalysed by GDPmannose 4,6-dehydratase: gmd (QVH39_15290).
Step 2: GDP-4-dehydro-6-deoxy-D-mannose => GDP-L-fucose. GDP-L-fucose + NADP+ <=> GDP-4-dehydro-6-deoxy-D-mannose + NADPH + H+ (R05692, EC 1.1.1.271). Catalysed by GDP-L-fucose synthase: QVH39_15285.

[UDP-ManNAcA biosynthesis, UDP-GlcNAc => UDP-ManNAcA (module M01014, complete in this genome)]
Step 1: UDP-N-acetyl-alpha-D-glucosamine <=> UDP-N-acetyl-D-mannosamine (R00420, EC 5.1.3.14). Catalysed by UDP-N-acetylglucosamine 2-epimerase (non-hydrolysing): wecB (QVH39_22395).
Step 2: UDP-N-acetyl-D-mannosamine => UDP-N-acetyl-D-mannosaminouronate. UDP-N-acetyl-D-mannosamine + 2 NAD+ + H2O <=> UDP-N-acetyl-D-mannosaminouronate + 2 NADH + 2 H+ (R03317, EC 1.1.1.336). Catalysed by UDP-N-acetyl-D-mannosaminuronic acid dehydrogenase: wecC (QVH39_22390).

[Further reactions]
- UDP-glucose => UDP-glucuronate. UDP-glucose + H2O + 2 NAD+ <=> UDP-glucuronate + 2 NADH + 2 H+ (R00286, EC 1.1.1.22). Catalysed by UDPglucose 6-dehydrogenase: ugd (QVH39_15165).
- D-Mannose 1-phosphate <=> GDP-mannose. GTP + D-Mannose 1-phosphate <=> Diphosphate + GDP-mannose (R00885, EC 2.7.7.13). Catalysed by mannose-1-phosphate guanylyltransferase: cpsB (QVH39_15270).
- D-Glucose 1-phosphate <=> UDP-glucose. UTP + D-Glucose 1-phosphate <=> Diphosphate + UDP-glucose (R00289, EC 2.7.7.9). Catalysed by UTP--glucose-1-phosphate uridylyltransferase: galU (QVH39_13280), galF (QVH39_15230).
- N-Acetyl-alpha-D-glucosamine 1-phosphate => UDP-N-acetyl-alpha-D-glucosamine. UTP + N-Acetyl-alpha-D-glucosamine 1-phosphate <=> Diphosphate + UDP-N-acetyl-alpha-D-glucosamine (R00416, EC 2.7.7.23). Catalysed by bifunctional UDP-N-acetylglucosamine pyrophosphorylase / glucosamine-1-phosphate N-acetyltransferase: glmU (QVH39_23110).

[Other genes on the map]
- galE (QVH39_06495): UDP-glucose 4-epimerase GalE [K01784; EC 5.1.3.2]
- QVH39_15155: NAD-dependent epimerase [K08679; EC 5.1.3.6]
- manA (QVH39_09965): mannose-6-phosphate isomerase [K01809; EC 5.3.1.8]
- manA (QVH39_11635): mannose-6-phosphate isomerase, class I [K01809; EC 5.3.1.8]
- cpsG (QVH39_15265): colanic acid biosynthesis phosphomannomutase CpsG [K01840; EC 5.4.2.8]

[Modules complete in this genome]
- CMP-KDO biosynthesis, ribulose-5P => CMP-KDO (M00063)
- ADP-LDmanHep biosynthesis, sedoheptulose-7P => ADP-LDmanHep (M00064)
- Und-P-alpha-L-Ara4N biosynthesis, UDP-Glc => UDP-L-Ara4FN => Und-P-alpha-L-Ara4N (M00761)
- GDP-L-Fuc biosynthesis, GDP-Man => GDP-L-Fuc (M01016)
- UDP-ManNAcA biosynthesis, UDP-GlcNAc => UDP-ManNAcA (M01014)
- dTDP-D-Fuc4NAc biosynthesis, Glc-1P => dTDP-D-Fuc4NAc (M01025)
